# Photosynthesis > photophosphorylation > chlororespiration > NADH dehydrogenase-like (NDH) complex > assembly and maintenance > ndhA-specific mRNA splicing factor

Organism: Secale cereale
Source: MapMan bin assignment (PLAZA 5.0)

Genes assigned to this bin (1):
- GWHGASIY031519

Identifier: 1.1.8.1.6.1
Parent bin: Photosynthesis > photophosphorylation > chlororespiration > NADH dehydrogenase-like (NDH) complex > assembly and maintenance
